Pathway: Sphingolipid metabolism - Diachasma alloeum
KEGG pathway dam00600
Organism: Diachasma alloeum (Eukaryotes > Animals > Insects > Hymenoptera)
Projected from a reference pathway through KEGG orthologs, so not all of it need apply to this organism.
Class: Metabolism > Lipid metabolism

## Sphingosine biosynthesis (module M00099, complete in this genome)
1. Palmitoyl-CoA => 3-Dehydrosphinganine. Palmitoyl-CoA + L-Serine <=> 3-Dehydrosphinganine + CoA + CO2 (R01281, EC 2.3.1.50). Catalysed by serine palmitoyltransferase: lace (107041823), Spt-I (107042604).
2. 3-Dehydrosphinganine => Sphinganine. Sphinganine + NADP+ <=> 3-Dehydrosphinganine + NADPH + H+ (R02978, EC 1.1.1.102). Catalysed by 3-dehydrosphinganine reductase: Kdsr (107048135).
3. Sphinganine => Dihydroceramide. Acyl-CoA + Sphinganine <=> CoA + Dihydroceramide (R06517, EC 2.3.1.291). Catalysed by sphingoid base N-palmitoyltransferase: schlank (107046384).
4. Dihydroceramide => N-Acylsphingosine. Dihydroceramide + 2 Ferrocytochrome b5 + Oxygen + 2 H+ <=> N-Acylsphingosine + 2 Ferricytochrome b5 + 2 H2O (R06519, EC 1.14.19.17). Catalysed by sphingolipid 4-desaturase/C4-monooxygenase: ifc (107044829).
5. N-Acylsphingosine => Sphingosine. N-Acylsphingosine + H2O <=> Fatty acid + Sphingosine (R01494, EC 3.5.1.23). Catalysed by alkaline ceramidase: bwa (107037963); neutral ceramidase: CDase (107041223).

## Sphingosine degradation (module M00100, complete in this genome)
1. Sphingosine => Sphingosine 1-phosphate. Sphingosine + ATP <=> Sphingosine 1-phosphate + ADP (R01926, EC 2.7.1.91). Catalysed by sphingosine kinase: Sk2 (107035491).
2. Sphingosine 1-phosphate => Ethanolamine phosphate. Sphingosine 1-phosphate <=> Ethanolamine phosphate + Hexadecenal (R06516, EC 4.1.2.27). Catalysed by sphinganine-1-phosphate aldolase: Sply (107036464).

## Further reactions
  N-Acylsphingosine => Glucosylceramide. UDP-glucose + N-Acylsphingosine <=> UDP + Glucosylceramide (R01497, EC 2.4.1.80). Catalysed by ceramide glucosyltransferase: GlcT (107038526).
  Dihydroceramide => Sphinganine. Dihydroceramide + H2O <=> Fatty acid + Sphinganine (R06518, EC 3.5.1.23). Catalysed by neutral ceramidase: CDase.
  Sphinganine => Sphinganine 1-phosphate. ATP + Sphinganine <=> ADP + Sphinganine 1-phosphate (R02976, EC 2.7.1.91). Catalysed by sphingosine kinase: Sk2.
  Sphinganine 1-phosphate => Ethanolamine phosphate. Sphinganine 1-phosphate <=> Ethanolamine phosphate + Hexadecanal (R02464, EC 4.1.2.27). Catalysed by sphinganine-1-phosphate aldolase: Sply.
  Sphinganine 1-phosphate => Sphinganine. Sphinganine 1-phosphate + H2O <=> Sphinganine + Orthophosphate (R06520, EC 3.1.3.4). Catalysed by phospholipid phosphatase: wun (107038816); sphingosine-1-phosphate phosphatase 1: 107037789.
  Phytoceramide => Phytosphingosine. Phytoceramide + H2O <=> Fatty acid + Phytosphingosine (R06528, EC 3.5.1.23). Catalysed by neutral ceramidase: CDase.
  N-Acylsphingosine => Ceramide 1-phosphate. ATP + N-Acylsphingosine <=> ADP + Ceramide 1-phosphate (R01495, EC 2.7.1.138). Catalysed by ceramide kinase: Cerk (107042240).
  Ceramide 1-phosphate => N-Acylsphingosine. Ceramide 1-phosphate + H2O <=> N-Acylsphingosine + Orthophosphate (R06522, EC 3.1.3.4). Catalysed by phospholipid phosphatase: wun; sphingosine-1-phosphate phosphatase 1: 107037789.
  Sphingomyelin => N-Acylsphingosine. Sphingomyelin + H2O <=> N-Acylsphingosine + Choline phosphate (R02541, EC 3.1.4.12). Catalysed by sphingomyelin phosphodiesterase: 107039278, 107048703, 107048730; sphingomyelin phosphodiesterase 2: nSMase (107038377); sphingomyelin phosphodiesterase 4: 107040872.
  N-Acylsphingosine <=> Sphingomyelin. N-Acylsphingosine + Phosphatidylcholine <=> Sphingomyelin + 1,2-Diacyl-sn-glycerol (R08969, EC 2.7.8.27). Catalysed by sphingomyelin synthase / ceramide phosphoethanolamine synthase / phosphatidylethanolamine phospholipase C: 107039089.
  N-Acylsphingosine => Ceramide phosphoethanolamine. Phosphatidylethanolamine + N-Acylsphingosine <=> Ceramide phosphoethanolamine + 1,2-Diacyl-sn-glycerol (R13541, EC 2.7.8.48). Catalysed by sphingomyelin synthase / ceramide phosphoethanolamine synthase / phosphatidylethanolamine phospholipase C: 107039089.
  Sphingosine => N-Acylsphingosine. Acyl-CoA + Sphingosine <=> CoA + N-Acylsphingosine (R01496, EC 2.3.1.291). Catalysed by sphingoid base N-palmitoyltransferase: schlank.
  Glucosylceramide => N-Acylsphingosine. Glucosylceramide + H2O <=> D-Glucose + N-Acylsphingosine (R01498, EC 3.2.1.45). Catalysed by glucosylceramidase: 107045382; non-lysosomal glucosylceramidase: 107043956.
  Lactosylceramide => Glucosylceramide. Lactosylceramide + H2O <=> Glucosylceramide + D-Galactose (R03355, EC 3.2.1.23). Catalysed by beta-galactosidase: 107035557.
  Gangliotriaosylceramide-II3 sulfate => Lactosylceramide sulfate. Gangliotriaosylceramide-II3 sulfate + H2O <=> Lactosylceramide sulfate + N-Acetyl-D-galactosamine (R12963, EC 3.2.1.52). Catalysed by hexosaminidase: 107035691, Hexo1 (107042128), 107039484.
  Sphingosine 1-phosphate => Sphingosine. Sphingosine 1-phosphate + H2O <=> Sphingosine + Orthophosphate (R06521, EC 3.1.3.4). Catalysed by phospholipid phosphatase: wun; sphingosine-1-phosphate phosphatase 1: 107037789.
  Globoside => alpha-D-Galactosyl-(1->4)-beta-D-galactosyl-(1->4)-beta-D-glucosyl-(1<->1)-ceramide. alpha-D-Galactosyl-(1->4)-beta-D-galactosyl-(1->4)-beta-D-glucosyl-(1<->1)-ceramide + N-Acetyl-D-galactosamine <=> Globoside + H2O (R04184, EC 3.2.1.52). Catalysed by hexosaminidase: 107035691, Hexo1, 107039484.
  D-Galactosyl-N-acetyl-D-galactosaminyl-(N-acetylneuraminyl)-D-galactosyl-D-glucosylceramide => N-Acetyl-D-galactosaminyl-(N-acetylneuraminyl)-D-galactosyl-D-glucosylceramide. D-Galactosyl-N-acetyl-D-galactosaminyl-(N-acetylneuraminyl)-D-galactosyl-D-glucosylceramide + H2O <=> N-Acetyl-D-galactosaminyl-(N-acetylneuraminyl)-D-galactosyl-D-glucosylceramide + D-Galactose (R04633, EC 3.2.1.23). Catalysed by beta-galactosidase: 107035557.
  N-Acetyl-D-galactosaminyl-(N-acetylneuraminyl)-D-galactosyl-D-glucosylceramide => GM3. N-Acetyl-D-galactosaminyl-(N-acetylneuraminyl)-D-galactosyl-D-glucosylceramide + H2O <=> GM3 + N-Acetyl-D-galactosamine (R04586, EC 3.2.1.52). Catalysed by hexosaminidase: 107035691, Hexo1, 107039484.
  GA1 => GA2. GA1 + H2O <=> GA2 + D-Galactose (R05112, EC 3.2.1.23). Catalysed by beta-galactosidase: 107035557.
  GA2 => Lactosylceramide. GA2 + H2O <=> Lactosylceramide + N-Acetyl-D-galactosamine (R03492, EC 3.2.1.52). Catalysed by hexosaminidase: 107035691, Hexo1, 107039484.
  D-Glucosylsphingosine => Sphingosine. D-Glucosylsphingosine + H2O <=> D-Glucose + Sphingosine (R13178, EC 3.2.1.45). Catalysed by glucosylceramidase: 107045382; non-lysosomal glucosylceramidase: 107043956.

## Other genes on the map
  Sap-r (107043663): prosaposin [K12382]

## Modules complete in this genome
  Sphingosine biosynthesis (M00099)
  Sphingosine degradation (M00100)
  Ceramide biosynthesis (M00094)
